RNA processing > RNA modification > mRNA methylation > N6-methyladenosine demethylation > demethylase (ALKBH9)
Magnolia biondii, MapMan bin assignment (PLAZA 5.0)

Identifier: 16.5.8.3.1
Parent bin: RNA processing > RNA modification > mRNA methylation > N6-methyladenosine demethylation

Genes assigned to this bin (1):
- MBI05_g15348_MAGBIO
